Organism: Brumimicrobium salinarum. Proteins placed by automatic annotation (unreviewed entries).

Sub-pathway: N-formimidoyl-L-glutamate from L-histidine
Step 1 of 3: histidine ammonia-lyase (EC 4.3.1.3). Genes: hutH (CW751_09660, A0A2I0R226)
  L-histidine = trans-urocanate + NH4(+) [RHEA:21232]
Step 2 of 3: urocanate hydratase (EC 4.2.1.49). Genes: CW751_04655 (A0A2I0R445)
  4-imidazolone-5-propanoate = trans-urocanate + H2O [RHEA:13101]
Step 3 of 3: imidazolonepropionase (EC 3.5.2.7). Genes: hutI (CW751_05395, A0A2I0R4H6)
  4-imidazolone-5-propanoate + H2O = N-formimidoyl-L-glutamate [RHEA:23660]

Pathway: L-histidine degradation into L-glutamate (amino-acid degradation) in Brumimicrobium salinarum.
